Organism: Aegilops tauschii subsp. strangulata. Proteins placed by automatic annotation (unreviewed entries).

Sub-pathway: protein N(6)-(lipoyl)lysine from octanoyl-[acyl-carrier-protein]
Step 2 of 2: lipoyl synthase (EC 2.8.1.8). Genes: LOC109773420 (A0A452ZIQ9), LIP1P (A0A452ZIS3), LIP1 (A0A453C3W7), LOC109770487 (A0A453FLG8)
  [[Fe-S] cluster scaffold protein carrying a second [4Fe-4S](2+) cluster] + N(6)-octanoyl-L-lysyl-[protein] + 2 oxidized [2Fe-2S]-[ferredoxin] + 2 S-adenosyl-L-methionine + 4 H(+) = [[Fe-S] cluster scaffold protein] + N(6)-[(R)-dihydrolipoyl]-L-lysyl-[protein] + 4 Fe(3+) + 2 hydrogen sulfide + 2 5'-deoxyadenosine + 2 L-methionine + 2 reduced [2Fe-2S]-[ferredoxin] [RHEA:16585]

Not placed at a step:
Other members. Genes: AET3Gv20263500 (A0A453E998), AET4Gv20464500 (A0A453I6U2), AET5Gv20180300 (A0A453JSQ3)

Pathway: protein lipoylation via endogenous pathway (protein modification) in Aegilops tauschii subsp. strangulata.
